L-alanine degradation via dehydrogenase pathway in Mycolicibacterium diernhoferi

Class: Amino-acid degradation. Proteins placed by automatic annotation (unreviewed entries).

Sub-pathway: NH(3) and pyruvate from L-alanine
Step 1 of 1: alanine dehydrogenase (EC 1.4.1.1). Genes: ald (CRI78_24645, A0A1Q4HAL4)
  L-alanine + NAD(+) + H2O = pyruvate + NH4(+) + NADH + H(+) [RHEA:18405]
